Acetyl-CoA biosynthesis in Corynebacterium epidermidicanis

Class: Metabolic intermediate biosynthesis. Proteins placed by automatic annotation (unreviewed entries).

Sub-pathway: acetyl-CoA from acetate
Step 1 of 2: acetate kinase (EC 2.7.2.1). Genes: ackA (CEPID_01695, A0A0G3GM55)
  acetate + ATP = acetyl phosphate + ADP [RHEA:11352]
